Wybutosine-tRNA(Phe) biosynthesis in Aspergillus ochraceoroseus

Class: tRNA modification. Proteins placed by automatic annotation (unreviewed entries).

Member: tRNA 4-demethylwyosine synthase (AdoMet-dependent) (EC 4.1.3.44). Genes: AOCH_005105 (A0A0F8V1R6)
  N(1)-methylguanosine(37) in tRNA(Phe) + pyruvate + S-adenosyl-L-methionine = 4-demethylwyosine(37) in tRNA(Phe) + 5'-deoxyadenosine + L-methionine + CO2 + H2O [RHEA:36347]
Member: tRNA(Phe) (4-demethylwyosine(37)-C(7)) aminocarboxypropyltransferase (EC 2.5.1.114). Genes: AOCH_004797 (A0A0F8UUJ1)
  4-demethylwyosine(37) in tRNA(Phe) + S-adenosyl-L-methionine = 4-demethyl-7-[(3S)-3-amino-3-carboxypropyl]wyosine(37) in tRNA(Phe) + S-methyl-5'-thioadenosine + H(+) [RHEA:36355]
Member: tRNA(Phe) {7-[3-amino-3-(methoxycarbonyl)propyl]wyosine(37)-N}-methoxycarbonyltransferase (EC 2.3.1.231); tRNA(Phe) [7-(3-amino-3-carboxypropyl)wyosine(37)-O]-methyltransferase (EC 2.1.1.290). Genes: AOCH_004799 (A0A0F8XI32)
  7-[(3S)-(3-amino-3-methoxycarbonyl)propyl]wyosine(37) in tRNA(Phe) + S-adenosyl-L-methionine + CO2 = wybutosine(37) in tRNA(Phe) + S-adenosyl-L-homocysteine + 2 H(+) [RHEA:37119]
  7-[(3S)-3-amino-3-carboxypropyl]wyosine(37) in tRNA(Phe) + S-adenosyl-L-methionine = 7-[(3S)-(3-amino-3-methoxycarbonyl)propyl]wyosine(37) in tRNA(Phe) + S-adenosyl-L-homocysteine [RHEA:36903]
